One subsystem of EMBL GEMs Stenotrophomonas koreensis DSM 17805, a genome-scale metabolic model of Stenotrophomonas koreensis DSM 17805: 49 reactions and 31 genes.
The model file names no subsystems; reactions are grouped by the subsystem or pathway that their identifiers have in BiGG, VMH, KEGG or MetaCyc, so a group may be only a fragment of its pathway.

1. 2 Phosphoglycolate transport inout via proton symport
   H+ [extracellular space] + 2-Phosphoglycolate [extracellular space] ⇌ 2-Phosphoglycolate [cytosol] + H+ [cytosol]

2. 4-hydroxy-L-threonine transport
   4-Hydroxy-L-threonine [extracellular space] ⇌ 4-Hydroxy-L-threonine [periplasm]

3. Adenosine transport in via proton symport
   Adenosine [extracellular space] + H+ [extracellular space] → Adenosine [cytosol] + H+ [cytosol]
   Genes: WP_057667613.1

4. L aspartate reversible transport via proton symport
   L-Aspartate [extracellular space] + H+ [extracellular space] ⇌ L-Aspartate [cytosol] + H+ [cytosol]
   Genes: WP_057662047.1

5. Beta Alanine transport in via proton symport
   Beta-Alanine [extracellular space] + H+ [extracellular space] → Beta-Alanine [cytosol] + H+ [cytosol]
   Genes: WP_057667770.1

6. Calcium efflux  via ABC system, EC 3.6.3, 3.6.3.8
   ATP [cytosol] + Calcium [cytosol] + H2O [cytosol] → ADP [cytosol] + H+ [cytosol] + Phosphate [cytosol] + Calcium [extracellular space]
   Genes: WP_057665522.1

7. Cadminum transport out via antiport
   Cadmium [cytosol] + H+ [extracellular space] + Potassium [extracellular space] → H+ [cytosol] + Potassium [cytosol] + Cadmium [extracellular space]
   Genes: WP_057667768.1

8. Citrulline reversible transport via proton symport
   H+ [extracellular space] + L-Citrulline [extracellular space] ⇌ L-Citrulline [cytosol] + H+ [cytosol]

9. Citrate transport in via Ni complex
   Citrate [extracellular space] + H+ [extracellular space] + Nickel [extracellular space] → Citrate [cytosol] + H+ [cytosol] + Nickel [cytosol]

10. Cobalt (Co+2) transport via diffusion (extracellular to cytoplasm)
   Co2+ [cytosol] ⇌ Co2+ [extracellular space]
   Genes: WP_083488219.1

11. Copper export via ATPase, EC 3.6.3.4
   ATP [cytosol] + Cu2+ [cytosol] + H2O [cytosol] → ADP [cytosol] + H+ [cytosol] + Phosphate [cytosol] + Cu2+ [extracellular space]
   Genes: WP_057667633.1

12. Cytidine transport in via proton symport
   Cytidine [extracellular space] + H+ [extracellular space] → Cytidine [cytosol] + H+ [cytosol]
   Genes: WP_057667613.1

13. D-alanine transport via proton symport
   D-Alanine [extracellular space] + H+ [extracellular space] ⇌ D-Alanine [cytosol] + H+ [cytosol]
   Genes: WP_057662106.1

14. Dextrin transport in via proton symport
   H+ [extracellular space] + Dextrin [extracellular space] → H+ [cytosol] + Dextrin [cytosol]

15. Dihydroxyacetone transport via facilitated diffusion
   Dihydroxyacetone [extracellular space] ⇌ Dihydroxyacetone [cytosol]

16. D-serine transport via proton symport
   H+ [extracellular space] + D-Serine [extracellular space] ⇌ H+ [cytosol] + D-Serine [cytosol]

17. Fumarate reversible transport via symport
   Fumarate [extracellular space] + H+ [extracellular space] ⇌ Fumarate [cytosol] + H+ [cytosol]

18. Glucose 1 phosphate transport via phosphate antiport
   2 Phosphate [cytosol] + D-Glucose 1-phosphate [extracellular space] → D-Glucose 1-phosphate [cytosol] + 2 Phosphate [extracellular space]

19. D galactose transport in via proton symport
   D-Galactose [extracellular space] + H+ [extracellular space] → D-Galactose [cytosol] + H+ [cytosol]

20. L glutamate transport via proton symport  reversible
   L-Glutamate [extracellular space] + H+ [extracellular space] ⇌ L-Glutamate [cytosol] + H+ [cytosol]
   Genes: WP_057662047.1 or WP_057663710.1

21. Na+/glutamate symport
   L-Glutamate [extracellular space] + Sodium [extracellular space] → L-Glutamate [cytosol] + Sodium [cytosol]
   Genes: WP_057663710.1 or WP_057665028.1

22. Glycine betaine transport via proton symport, reversible
   Glycine betaine [extracellular space] + H+ [extracellular space] ⇌ Glycine betaine [cytosol] + H+ [cytosol]

23. GMP transport inout via proton symport
   GMP [extracellular space] + H+ [extracellular space] ⇌ GMP [cytosol] + H+ [cytosol]

24. Hexadecanoate transport via proton symport
   H+ [extracellular space] + Hexadecanoate (n-C16:0) [extracellular space] → H+ [cytosol] + Hexadecanoate (n-C16:0) [cytosol]
   Genes: WP_057662778.1

25. Hexadecanoate transport via proton symport
   H+ [periplasm] + Hexadecanoate (n-C16:0) [periplasm] → H+ [cytosol] + Hexadecanoate (n-C16:0) [cytosol]
   Genes: WP_057662778.1 or WP_057664464.1

26. L histidine reversible transport via proton symport
   H+ [extracellular space] + L-Histidine [extracellular space] ⇌ H+ [cytosol] + L-Histidine [cytosol]

27. Potassium transport via uniport (facilitated diffusion)
   Potassium [extracellular space] → Potassium [cytosol]
   Genes: WP_057666963.1

28. MAN1P transport inout via proton symport
   H+ [extracellular space] + D-Mannose 1-phosphate [extracellular space] ⇌ H+ [cytosol] + D-Mannose 1-phosphate [cytosol]

29. L-methionine transport via ABC system
   ATP [cytosol] + H2O [cytosol] + L-Methionine [extracellular space] → ADP [cytosol] + H+ [cytosol] + L-Methionine [cytosol] + Phosphate [cytosol]
   Genes: WP_057663120.1 and WP_057663123.1 and WP_057663128.1

30. Magnesium transport in/out via permease (no H+)
   Magnesium [extracellular space] → Magnesium [cytosol]
   Genes: WP_057666365.1 or WP_083488219.1

31. Sodium proton antiporter (H:NA is 2)
   Sodium [cytosol] + 2 H+ [extracellular space] → 2 H+ [cytosol] + Sodium [extracellular space]
   Genes: WP_057666954.1

32. O-antigen unit (O5) translocase
   H+ [periplasm] + Undecaprenyl diphosphate galactose-rhamnose-mannose-abequose-acetyl [cytosol] → H+ [cytosol] + Undecaprenyl diphosphate galactose-rhamnose-mannose-abequose-acetyl [periplasm]

33. O-antigen unit (O5) translocase
   Undecaprenyl diphosphate galactose-rhamnose-mannose-abequose-acetyl [periplasm] → Undecaprenyl diphosphate galactose-rhamnose-mannose-abequose-acetyl [extracellular space]

34. Octadecanoate transport via proton symport
   H+ [extracellular space] + Octadecanoate (n-C18:0) [extracellular space] → H+ [cytosol] + Octadecanoate (n-C18:0) [cytosol]
   Genes: WP_057662778.1

35. Octadecanoate transport via proton symport
   H+ [periplasm] + Octadecanoate (n-C18:0) [periplasm] → H+ [cytosol] + Octadecanoate (n-C18:0) [cytosol]
   Genes: WP_057662607.1

36. Octadecenoate transport via proton symport
   H+ [periplasm] + Octadecenoate (n-C18:1) [periplasm] → H+ [cytosol] + Octadecenoate (n-C18:1) [cytosol]
   Genes: WP_057662607.1

37. Phosphate transport via ABC system, EC 3.6.3.27
   ATP [cytosol] + H2O [cytosol] + Phosphate [extracellular space] → ADP [cytosol] + H+ [cytosol] + 2 Phosphate [cytosol]
   Genes: WP_057666345.1 or (WP_057665758.1 and WP_057665759.1 and WP_057665760.1 and WP_057666094.1)

38. Putrescine transport via ABC system, EC 3.6.3.31
   ATP [cytosol] + H2O [cytosol] + Putrescine [extracellular space] → ADP [cytosol] + H+ [cytosol] + Phosphate [cytosol] + Putrescine [cytosol]
   Genes: WP_057665822.1 and WP_057665824.1 and WP_057665826.1 and WP_057665828.1

39. Agmatine/putrescine antiporter (periplasm)
   Putrescine [cytosol] + Agmatine [periplasm] ⇌ Agmatine [cytosol] + Putrescine [periplasm]

40. SKMt2
   H+ [extracellular space] + Shikimate [extracellular space] ⇌ H+ [cytosol] + Shikimate [cytosol]
   Genes: WP_083488118.1

41. Sulfate transport in via proton symport
   H+ [extracellular space] + Sulfate [extracellular space] → H+ [cytosol] + Sulfate [cytosol]
   Genes: WP_057661962.1

42. Sulfur diffusion
   Sulfur [extracellular space] ⇌ Sulfur [cytosol]
   Genes: none (spontaneous)

43. Thymidine transport in via proton symport
   H+ [extracellular space] + Thymidine [extracellular space] → H+ [cytosol] + Thymidine [cytosol]
   Genes: WP_057667613.1

44. Thymine transport inout via proton symport
   H+ [extracellular space] + Thymine [extracellular space] ⇌ H+ [cytosol] + Thymine [cytosol]

45. L tryptophan reversible transport via proton symport
   H+ [extracellular space] + L-Tryptophan [extracellular space] ⇌ H+ [cytosol] + L-Tryptophan [cytosol]

46. Tetradecanoate transport via proton symport
   H+ [extracellular space] + Tetradecanoate (n-C14:0) [extracellular space] → H+ [cytosol] + Tetradecanoate (n-C14:0) [cytosol]
   Genes: WP_057662778.1

47. Uracil transport in via proton symport
   H+ [extracellular space] + Uracil [extracellular space] → H+ [cytosol] + Uracil [cytosol]
   Genes: WP_057665520.1

48. Urate permease
   H+ [extracellular space] + Urate [extracellular space] ⇌ H+ [cytosol] + Urate [cytosol]

49. Zinc transport out via antiport
   Zinc [cytosol] + H+ [extracellular space] + Potassium [extracellular space] → H+ [cytosol] + Potassium [cytosol] + Zinc [extracellular space]
   Genes: WP_057667768.1

Genes: WP_057667613.1, WP_057662047.1, WP_057667770.1, WP_057665522.1, WP_057667768.1, WP_083488219.1, WP_057667633.1, WP_057662106.1, WP_057663710.1, WP_057665028.1, WP_057662778.1, WP_057664464.1, WP_057666963.1, WP_057663120.1, WP_057663123.1, WP_057663128.1, WP_057666365.1, WP_057666954.1, WP_057662607.1, WP_057666345.1, WP_057665758.1, WP_057665759.1, WP_057665760.1, WP_057666094.1, WP_057665822.1, WP_057665824.1, WP_057665826.1, WP_057665828.1, WP_083488118.1, WP_057661962.1, WP_057665520.1

Subsystem: Transport